# RNA biosynthesis > transcriptional regulation > transcriptional repression > LEUNIG-SEUSS repressor complex > adapter component SEU/SLK

Organism: Lupinus albus
Source: MapMan bin assignment (PLAZA 5.0)

Genes assigned to this bin (8):
- Lalb_Chr01g0013671
- Lalb_Chr01g0013681
- Lalb_Chr08g0240841
- Lalb_Chr11g0066371
- Lalb_Chr19g0131031
- Lalb_Chr19g0131041
- Lalb_Chr19g0131051
- Lalb_Chr23g0271321

Identifier: 15.5.51.6.2
Parent bin: RNA biosynthesis > transcriptional regulation > transcriptional repression > LEUNIG-SEUSS repressor complex
